Organism: Massariosphaeria phaeospora. Proteins placed by automatic annotation (unreviewed entries).

Other members. Genes: BDV95DRAFT_500572 (A0A7C8I1K9), BDV95DRAFT_583218 (A0A7C8I368), BDV95DRAFT_528480 (A0A7C8I4G4), BDV95DRAFT_500689 (A0A7C8I6B1), BDV95DRAFT_610291 (A0A7C8I8I3), BDV95DRAFT_567248 (A0A7C8I8U6), BDV95DRAFT_389864 (A0A7C8ICB0), BDV95DRAFT_601525 (A0A7C8IDS5), BDV95DRAFT_630446 (A0A7C8M6H1), BDV95DRAFT_605257 (A0A7C8MB67), BDV95DRAFT_604410 (A0A7C8MBC4), BDV95DRAFT_673607 (A0A7C8ME49), BDV95DRAFT_601900 (A0A7C8MG90), BDV95DRAFT_481623 (A0A7C8MGL4), BDV95DRAFT_557999 (A0A7C8MHD6), BDV95DRAFT_489886 (A0A7C8MNU6)

Pathway: glycosylphosphatidylinositol-anchor biosynthesis (glycolipid biosynthesis) in Massariosphaeria phaeospora.
